One subsystem of EMBL GEMs Bacillus methanolicus MGA3, a genome-scale metabolic model of Bacillus methanolicus MGA3: 87 reactions and 48 genes.
The model file names no subsystems; reactions are grouped by the subsystem or pathway that their identifiers have in BiGG, VMH, KEGG or MetaCyc, so a group may be only a fragment of its pathway.

1. Adenylate kinase, EC 2.7.4.3
   AMP + ATP <=> 2 ADP  (cytosol)
   Genes: WP_003348584.1

2. Adenylate cyclase, EC 4.6.1.1
   ATP => CAMP + Diphosphate  (cytosol)

3. 3',5'-cyclic-nucleotide phosphodiesterase, EC 3.1.4.53
   CAMP + H2O => AMP + H+  (cytosol)
   Genes: WP_004433676.1

4. ATP amine hydrolysis (spontaneous), EC 3.5.4.18
   ATP + H+ + H2O => ITP + Ammonium  (cytosol)
   Genes: none (spontaneous)

5. Nucleoside-triphosphatase (ITP), EC 3.6.1.5
   H2O + ITP => H+ + IDP + Phosphate  (cytosol)
   Genes: WP_003347342.1 or WP_003348968.1

6. Nucleoside triphosphate pyrophosphorylase (itp), EC 3.6.1.8
   H2O + ITP => H+ + IMP + Diphosphate  (cytosol)
   Genes: WP_003347166.1 or WP_003347548.1

7. Cytidylate kinase (CMP), EC 2.7.4.25
   ATP + CMP <=> ADP + CDP  (cytosol)
   Genes: WP_004435317.1

8. Nucleoside-diphosphate kinase (ATP:CDP), EC 2.7.4.6
   ATP + CDP <=> ADP + CTP  (cytosol)
   Genes: WP_004435287.1

9. Nucleoside-triphosphatase (CTP), EC 3.6.1.5
   CTP + H2O => CDP + H+ + Phosphate  (cytosol)
   Genes: WP_003348968.1

10. Ribonucleoside-diphosphate reductase (CDP), EC 1.17.4.1
   CDP + Reduced thioredoxin => DCDP + H2O + Oxidized thioredoxin  (cytosol)
   Genes: WP_004435603.1 or (WP_004434538.1 and WP_004434540.1)

11. Cytidylate kinase (dCMP), EC 2.7.4.25
   ATP + DCMP <=> ADP + DCDP  (cytosol)
   Genes: WP_004435317.1

12. Nucleoside-diphosphate kinase (ATP:dCDP), EC 2.7.4.6
   ATP + DCDP <=> ADP + DCTP  (cytosol)
   Genes: WP_004435287.1

13. DCTP deaminase, EC 3.5.4.13
   DCTP + H+ + H2O => DUTP + Ammonium  (cytosol)
   Genes: WP_003348225.1

14. Nucleoside-diphosphate kinase (ATP:dUDP), EC 2.7.4.6
   ATP + DUDP <=> ADP + DUTP  (cytosol)
   Genes: WP_004435287.1

15. Nucleoside triphosphate pyrophosphorylase (dctp), EC 3.6.1.65
   DCTP + H2O => DCMP + H+ + Diphosphate  (cytosol)
   Genes: WP_003347166.1 or WP_004433871.1

16. 5'-nucleotidase (dCMP), EC 3.1.3.89
   DCMP + H2O => Deoxycytidine + Phosphate  (cytosol)
   Genes: WP_003346706.1

17. Deoxycytidine deaminase, EC 3.5.4.5
   Deoxycytidine + H+ + H2O => Deoxyuridine + Ammonium  (cytosol)
   Genes: WP_034669390.1

18. Deoxyuridine kinase (ATP:Deoxyuridine), EC 2.7.1.21
   ATP + Deoxyuridine => ADP + DUMP + H+  (cytosol)
   Genes: WP_003346845.1

19. 5'-nucleotidase (dUMP), EC 3.1.3.89
   DUMP + H2O => Deoxyuridine + Phosphate  (cytosol)
   Genes: WP_003346706.1

20. Deoxyuridine phosphorylase, EC 2.4.2.4
   Deoxyuridine + Phosphate <=> 2-Deoxy-D-ribose 1-phosphate + Uracil  (cytosol)
   Genes: WP_004435418.1

21. Purine-nucleoside phosphorylase (Deoxyadenosine), EC 2.4.2.1
   Deoxyadenosine + Phosphate <=> 2-Deoxy-D-ribose 1-phosphate + Adenine  (cytosol)
   Genes: WP_004434973.1 or WP_004435421.1

22. Purine-nucleoside phosphorylase (Deoxyguanosine), EC 2.4.2.4
   Deoxyguanosine + Phosphate <=> 2-Deoxy-D-ribose 1-phosphate + Guanine  (cytosol)
   Genes: WP_004434973.1 or WP_004435421.1

23. Purine-nucleoside phosphorylase (Deoxyinosine), EC 2.4.2.4
   Deoxyinosine + Phosphate <=> 2-Deoxy-D-ribose 1-phosphate + Hypoxanthine  (cytosol)
   Genes: WP_004434973.1 or WP_004435421.1

24. Thymidine phosphorylase, EC 2.4.2.4
   Phosphate + Thymidine <=> 2-Deoxy-D-ribose 1-phosphate + Thymine  (cytosol)
   Genes: WP_004435418.1

25. Hypoxanthine dehydrogenase, EC 1.17.1.4
   H2O + Hypoxanthine + NAD+ => H+ + NADH + Xanthine  (cytosol)
   Genes: WP_004434046.1 or (WP_004434670.1 and WP_004434672.1 and WP_004434674.1)

26. Purine-nucleoside phosphorylase (Xanthosine), EC 2.4.2.1
   Phosphate + Xanthosine <=> Alpha-D-Ribose 1-phosphate + Xanthine  (cytosol)
   Genes: WP_004434973.1 or WP_004435421.1

27. Purine-nucleoside phosphorylase (Adenosine), EC 2.4.2.1
   Adenosine + Phosphate <=> Adenine + Alpha-D-Ribose 1-phosphate  (cytosol)
   Genes: WP_004434973.1 or WP_004435421.1

28. Adenine deaminase, EC 3.5.4.2
   Adenine + H+ + H2O => Hypoxanthine + Ammonium  (cytosol)
   Genes: WP_003348391.1 or WP_004434910.1

29. Hypoxanthine phosphoribosyltransferase (Hypoxanthine), EC 2.4.2.8
   Hypoxanthine + 5-Phospho-alpha-D-ribose 1-diphosphate => IMP + Diphosphate  (cytosol)
   Genes: WP_003347186.1

30. Purine-nucleoside phosphorylase (Inosine), EC 2.4.2.15
   Inosine + Phosphate <=> Hypoxanthine + Alpha-D-Ribose 1-phosphate  (cytosol)
   Genes: WP_004434973.1 or WP_004435421.1

31. Purine-nucleoside phosphorylase (Guanosine), EC 2.4.2.15
   Guanosine + Phosphate <=> Guanine + Alpha-D-Ribose 1-phosphate  (cytosol)
   Genes: WP_004434973.1 or WP_004435421.1

32. Guanine phosphoribosyltransferase, EC 2.4.2.8
   Guanine + 5-Phospho-alpha-D-ribose 1-diphosphate => GMP + Diphosphate  (cytosol)
   Genes: WP_003347186.1 or WP_004435977.1

33. Guanylate kinase (GMP:ATP), EC 2.7.4.8
   ATP + GMP <=> ADP + GDP  (cytosol)
   Genes: WP_003348950.1

34. 5'-nucleotidase (GMP), EC 3.1.3.5
   GMP + H2O => Guanosine + Phosphate  (cytosol)
   Genes: WP_003346706.1

35. Pyrimidine-nucleoside phosphorylase (uracil), EC 2.4.2.3
   Phosphate + Uridine <=> Alpha-D-Ribose 1-phosphate + Uracil  (cytosol)
   Genes: WP_004435418.1

36. Uracil phosphoribosyltransferase, EC 2.4.2.9
   5-Phospho-alpha-D-ribose 1-diphosphate + Uracil => Diphosphate + UMP  (cytosol)
   Genes: WP_003346822.1 or WP_003348926.1

37. 5'-nucleotidase (UMP), EC 3.1.3.5
   H2O + UMP => Phosphate + Uridine  (cytosol)
   Genes: WP_003346706.1

38. Uridine kinase  ATPUridine, EC 2.7.1.48
   ATP + Uridine => ADP + H+ + UMP  (cytosol)
   Genes: WP_004435918.1

39. UMP kinase, EC 2.7.4.4
   ATP + UMP <=> ADP + UDP  (cytosol)
   Genes: WP_003349093.1 or WP_004435317.1

40. Uridine kinase (GTP:Uridine), EC 2.7.1.48
   GTP + Uridine => GDP + H+ + UMP  (cytosol)
   Genes: WP_004435918.1

41. Adenine phosphoribosyltransferase, EC 2.4.2.8
   Adenine + 5-Phospho-alpha-D-ribose 1-diphosphate => AMP + Diphosphate  (cytosol)
   Genes: WP_004435977.1

42. Xanthine dehydrogenase, EC 1.17.1.4
   H2O + NAD+ + Xanthine => H+ + NADH + Urate  (cytosol)
   Genes: WP_004434046.1 or (WP_004434670.1 and WP_004434672.1 and WP_004434674.1)

43. Xanthine phosphoribosyltransferase, EC 2.4.2.8
   5-Phospho-alpha-D-ribose 1-diphosphate + Xanthine => Diphosphate + Xanthosine 5'-phosphate  (cytosol)
   Genes: WP_003347149.1 or WP_004435139.1

44. 5'-nucleotidase (XMP), EC 3.1.3.5
   H2O + Xanthosine 5'-phosphate => Phosphate + Xanthosine  (cytosol)
   Genes: WP_003346706.1

45. Thymidylate synthase, EC 2.1.1.45
   DUMP + 5,10-Methylenetetrahydrofolate => 7,8-Dihydrofolate + DTMP  (cytosol)
   Genes: WP_004435040.1

46. DTMP kinase, EC 2.7.4.9
   ATP + DTMP <=> ADP + DTDP  (cytosol)
   Genes: WP_003347113.1

47. Nucleoside-diphosphate kinase (ATP:dTDP), EC 2.7.4.6
   ATP + DTDP <=> ADP + DTTP  (cytosol)
   Genes: WP_004435287.1

48. Nucleoside triphosphate pyrophosphorylase (dttp), EC 3.6.1.19
   DTTP + H2O => DTMP + H+ + Diphosphate  (cytosol)
   Genes: WP_003347166.1

49. 5'-nucleotidase (dTMP), EC 3.1.3.89
   DTMP + H2O => Phosphate + Thymidine  (cytosol)
   Genes: WP_003346706.1

50. Thymidine kinase (ATP:thymidine), EC 2.7.1.21
   ATP + Thymidine => ADP + DTMP + H+  (cytosol)
   Genes: WP_003346845.1

51. Uridylate kinase (dUMP), EC 2.7.4.9
   ATP + DUMP <=> ADP + DUDP  (cytosol)
   Genes: WP_003347113.1 or WP_003349093.1 or WP_004435317.1

52. Nucleoside triphosphate pyrophosphorylase (ctp), EC 3.6.1.8
   CTP + H2O => CMP + H+ + Diphosphate  (cytosol)
   Genes: WP_003347166.1 or WP_004433871.1

53. Ribonucleoside triphosphate reductase  CTP, EC 1.17.4.2
   CTP + Reduced thioredoxin => DCTP + H2O + Oxidized thioredoxin  (cytosol)
   Genes: WP_003349497.1

54. Diguanylate cyclase
   2 GTP => 2 Diphosphate + Cyclic diguanosine monophosphate  (cytosol)
   Genes: WP_003346853.1 or WP_003347376.1 or WP_003347609.1 or WP_003348729.1 or WP_004433676.1 or WP_004433927.1 or WP_004434417.1 or WP_004435164.1 or WP_038502294.1

55. GTP amine hydrolysis (spontaneous)
   GTP + H+ + H2O => Ammonium + XTP  (cytosol)
   Genes: none (spontaneous)

56. Nucleoside triphosphate pyrophosphorylase (xtp), EC 3.6.1.66
   H2O + XTP => H+ + Diphosphate + Xanthosine 5'-phosphate  (cytosol)
   Genes: WP_003347548.1

57. Linear diguanylate phosphodiesterase
   H2O + 5-Phosphoguanylyl(3->5)guanosine => 2 GMP + H+  (cytosol)

58. Nucleoside-diphosphate kinase (ATP:GDP), EC 2.7.4.6
   ATP + GDP <=> ADP + GTP  (cytosol)
   Genes: WP_004435287.1

59. Nucleoside-diphosphate kinase (ATP:UDP), EC 2.7.4.6
   ATP + UDP <=> ADP + UTP  (cytosol)
   Genes: WP_004435287.1

60. Nucleoside triphosphate pyrophosphorylase (utp), EC 3.6.1.8
   H2O + UTP => H+ + Diphosphate + UMP  (cytosol)
   Genes: WP_003347166.1

61. Ribonucleoside triphosphate reductase  UTP, EC 1.17.4.2
   Reduced thioredoxin + UTP => DUTP + H2O + Oxidized thioredoxin  (cytosol)
   Genes: WP_003349497.1

62. Nicotinate-nucleotide adenylyltransferase, EC 2.7.7.18
   ATP + H+ + Nicotinate D-ribonucleotide <=> Deamino-NAD+ + Diphosphate  (cytosol)
   Genes: WP_004435873.1

63. 5'-nucleotidase (CMP), EC 3.1.3.91
   CMP + H2O => Cytidine + Phosphate  (cytosol)
   Genes: WP_003346706.1

64. Cytidine deaminase, EC 3.5.4.5
   Cytidine + H+ + H2O => Ammonium + Uridine  (cytosol)
   Genes: WP_034669390.1

65. ATP:cytidine 5'-phosphotransferase, EC 2.7.1.48
   ATP + Cytidine => ADP + CMP + H+  (cytosol)
   Genes: WP_004435918.1

66. Cytidine kinase (GTP), EC 2.7.1.48
   Cytidine + GTP => CMP + GDP + H+  (cytosol)
   Genes: WP_004435918.1

67. 5'-nucleotidase (AMP), EC 3.1.3.5
   AMP + H2O => Adenosine + Phosphate  (cytosol)
   Genes: WP_003346706.1

68. Adenosine kinase, EC 2.7.1.74
   Adenosine + ATP => ADP + AMP + H+  (cytosol)
   Genes: WP_003349806.1

69. Nucleoside-triphosphatase (GTP), EC 3.6.5.6
   GTP + H2O => GDP + H+ + Phosphate  (cytosol)
   Genes: WP_003348968.1

70. Nucleoside triphosphate pyrophosphorylase (gtp), EC 3.6.1.8
   GTP + H2O => GMP + H+ + Diphosphate  (cytosol)
   Genes: WP_003347166.1

71. Nucleoside triphosphate pyrophosphorylase (atp), EC 3.6.1.8
   ATP + H2O => AMP + H+ + Diphosphate  (cytosol)
   Genes: WP_003347166.1

72. Ribonucleoside-diphosphate reductase (ADP), EC 1.17.4.1
   ADP + Reduced thioredoxin => DADP + H2O + Oxidized thioredoxin  (cytosol)
   Genes: WP_004435603.1 or (WP_004434538.1 and WP_004434540.1)

73. Deoxyadenylate kinase, EC 2.7.4.3
   ATP + DAMP <=> ADP + DADP  (cytosol)
   Genes: WP_003348584.1 or WP_004435235.1

74. Nucleoside-diphosphate kinase (ATP:dADP), EC 2.7.4.6
   ATP + DADP <=> ADP + DATP  (cytosol)
   Genes: WP_004435287.1

75. DATP amine hydrolysis (spontaneous)
   DATP + H+ + H2O => DITP + Ammonium  (cytosol)
   Genes: none (spontaneous)

76. Nucleoside triphosphate pyrophosphorylase (ditp), EC 3.6.1.66
   DITP + H2O => DIMP + H+ + Diphosphate  (cytosol)
   Genes: WP_003347166.1 or WP_003347548.1

77. 5'-nucleotidase (dIMP)
   DIMP + H2O => Deoxyinosine + Phosphate  (cytosol)

78. Nucleoside triphosphate pyrophosphorylase (datp), EC 3.6.1.19
   DATP + H2O => DAMP + H+ + Diphosphate  (cytosol)
   Genes: WP_003347166.1

79. 5'-nucleotidase (dAMP), EC 3.1.3.89
   DAMP + H2O => Deoxyadenosine + Phosphate  (cytosol)
   Genes: WP_003346706.1

80. Ribonucleoside-diphosphate reductase (GDP), EC 1.17.4.1
   GDP + Reduced thioredoxin => DGDP + H2O + Oxidized thioredoxin  (cytosol)
   Genes: WP_004435603.1 or (WP_004434538.1 and WP_004434540.1)

81. Deoxyguanylate kinase (dGMP:ATP), EC 2.7.4.8
   ATP + DGMP <=> ADP + DGDP  (cytosol)
   Genes: WP_003348950.1

82. Nucleoside-diphosphate kinase (ATP:dGDP), EC 2.7.4.6
   ATP + DGDP <=> ADP + DGTP  (cytosol)
   Genes: WP_004435287.1

83. Nucleoside triphosphate pyrophosphorylase (dgtp), EC 3.6.1.19
   DGTP + H2O => DGMP + H+ + Diphosphate  (cytosol)
   Genes: WP_003347166.1

84. 5'-nucleotidase (dGMP), EC 3.1.3.89
   DGMP + H2O => Deoxyguanosine + Phosphate  (cytosol)
   Genes: WP_003346706.1

85. Ribonucleoside-diphosphate reductase (UDP), EC 1.17.4.1
   Reduced thioredoxin + UDP => DUDP + H2O + Oxidized thioredoxin  (cytosol)
   Genes: WP_004435603.1 or (WP_004434538.1 and WP_004434540.1)

86. Ribonucleoside triphosphate reductase  ATP, EC 1.17.4.2
   ATP + Reduced thioredoxin => DATP + H2O + Oxidized thioredoxin  (cytosol)
   Genes: WP_003349497.1

87. Ribonucleoside triphosphate reductase  GTP, EC 1.17.4.2
   GTP + Reduced thioredoxin => DGTP + H2O + Oxidized thioredoxin  (cytosol)
   Genes: WP_003349497.1

Genes: WP_003348391.1, WP_004434910.1, WP_003348584.1, WP_003349806.1, WP_004435977.1, WP_034669390.1, WP_004435918.1, WP_004435317.1, WP_004435235.1, WP_003348225.1, WP_003348950.1, WP_003346853.1, WP_003347376.1, WP_003347609.1, WP_003348729.1, WP_004433676.1, WP_004433927.1, WP_004434417.1, WP_004435164.1, WP_038502294.1, WP_003347113.1, WP_003346845.1, WP_004435418.1, WP_003347186.1, WP_004434046.1, WP_004434670.1, WP_004434672.1, WP_004434674.1, WP_004435287.1, WP_004435873.1, WP_003346706.1, WP_003347342.1, WP_003348968.1, WP_003347166.1, WP_003347548.1, WP_004433871.1, WP_004434973.1, WP_004435421.1, WP_004435603.1, WP_004434538.1, WP_004434540.1, WP_003349497.1, WP_004435040.1, WP_003349093.1, WP_003346822.1, WP_003348926.1, WP_003347149.1, WP_004435139.1

Subsystem: Nucleotide Salvage Pathway